EMBL GEMs Gracilibacillus orientalis CGMCC 1 4250: Fatty acid activation
Organism: Gracilibacillus orientalis CGMCC 1 4250
3 reactions and 1 gene.
The model file names no subsystems; reactions are grouped by the subsystem or pathway that their identifiers have in BiGG, VMH, KEGG or MetaCyc, so a group may be only a fragment of its pathway.

1. Fatty acid  CoA ligase  hexadecanoate (FACOAL160), EC 6.2.1.3
   ATP + CoA + Hexadecanoate (n-C16:0) -> AMP + Palmitoyl-CoA (n-C16:0CoA) + Diphosphate  (cytosol)
   Genes: WP_091482251.1

2. Fatty acid  CoA ligase  hexadecenoate (FACOAL161)
   ATP + CoA + Hexadecenoate (n-C16:1) -> AMP + Hexadecenoyl-CoA (n-C16:1CoA) + Diphosphate  (cytosol)
   Genes: WP_091482251.1

3. Fatty acid  CoA ligase  octadecenoate (FACOAL181)
   ATP + CoA + Octadecenoate (n-C18:1) -> AMP + Octadecenoyl-CoA (n-C18:1CoA) + Diphosphate  (cytosol)
   Genes: WP_091482251.1